Pathway: Carbapenem biosynthesis - Epidermidibacterium keratini
KEGG pathway eke00332
Organism: Epidermidibacterium keratini (Prokaryotes > Bacteria > Actinomycetota > Epidermidibacterium)
Genes are placed on KEGG's reference pathway by orthology. The organism may not use every step.
Class: Metabolism > Biosynthesis of other secondary metabolites

Reactions
- L-Glutamate => L-Glutamyl 5-phosphate. ATP + L-Glutamate <=> ADP + L-Glutamyl 5-phosphate (R00239, EC 2.7.2.11). Catalysed by glutamate 5-kinase: EK0264_03000.
- L-Glutamyl 5-phosphate => L-Glutamate 5-semialdehyde. L-Glutamate 5-semialdehyde + Orthophosphate + NADP+ <=> L-Glutamyl 5-phosphate + NADPH + H+ (R03313, EC 1.2.1.41). Catalysed by glutamate-5-semialdehyde dehydrogenase: EK0264_02995.
